1-deoxy-D-xylulose 5-phosphate biosynthesis in Vibrio tapetis subsp. tapetis

Class: Metabolic intermediate biosynthesis. Proteins placed by automatic annotation (unreviewed entries).

Sub-pathway: 1-deoxy-D-xylulose 5-phosphate from D-glyceraldehyde 3-phosphate and pyruvate
Step 1 of 1: 1-deoxy-D-xylulose-5-phosphate synthase (EC 2.2.1.7). Genes: dxs (VTAP4600_A2379, A0A2N8ZEN7)
  D-glyceraldehyde 3-phosphate + pyruvate + H(+) = 1-deoxy-D-xylulose 5-phosphate + CO2 [RHEA:12605]
